Tricarboxylic acid cycle in Pseudomonas protegens Pf-5

Class: Carbohydrate metabolism. Proteins placed by automatic annotation (unreviewed entries).

Sub-pathway: succinate from succinyl-CoA (ligase route)
Step 1 of 1: succinate--CoA ligase (ADP-forming) (EC 6.2.1.5); succinate--CoA ligase (GDP-forming) (EC 6.2.1.4). Genes: sucD (PFL_1722, Q4KFY5)
  succinate + ATP + CoA = succinyl-CoA + ADP + phosphate [RHEA:17661]
  GTP + succinate + CoA = succinyl-CoA + GDP + phosphate [RHEA:22120]

Sub-pathway: fumarate from succinate (eukaryal route)
Step 1 of 1: succinate dehydrogenase (EC 1.3.5.1). Genes: sdhA (PFL_1716, Q4KFZ1)
  a quinone + succinate = fumarate + a quinol [RHEA:40523]

Sub-pathway: (S)-malate from fumarate
Step 1 of 1: fumarate hydratase (EC 4.2.1.2). Genes: fumC_3 (PFL_4328, Q4K8L3), fumC_2 (PFL_2140, Q4KET6), fumC_1 (PFL_0907, Q4KI95)
  (S)-malate = fumarate + H2O [RHEA:12460]

Sub-pathway: oxaloacetate from (S)-malate (quinone route)
Step 1 of 1: malate dehydrogenase (quinone) (EC 1.1.5.4). Genes: mqo_2 (PFL_5134, Q4K6C0), mqo_1 (PFL_2427, Q4KDZ9)
  (S)-malate + a quinone = a quinol + oxaloacetate [RHEA:46012]

Sub-pathway: isocitrate from oxaloacetate
Step 1 of 2: citrate synthase (unknown stereospecificity) (EC 2.3.3.16); citrate (Si)-synthase (EC 2.3.3.1). Genes: gltA (PFL_1713, Q4KFZ4)
  oxaloacetate + acetyl-CoA + H2O = citrate + CoA + H(+) [RHEA:16845]
Step 1 of 2: citrate synthase (unknown stereospecificity) (EC 2.3.3.16); citrate (Si)-synthase (EC 2.3.3.1); 2-methylcitrate synthase (EC 2.3.3.5). Genes: prpC (PFL_1862, Q4KFK2)
  oxaloacetate + acetyl-CoA + H2O = citrate + CoA + H(+) [RHEA:16845]
  propanoyl-CoA + oxaloacetate + H2O = (2S,3S)-2-methylcitrate + CoA + H(+) [RHEA:23780]
Step 2 of 2: aconitate hydratase (EC 4.2.1.3). Genes: acnA (PFL_1929, Q4KFD5)
  citrate = D-threo-isocitrate [RHEA:10336]
Step 2 of 2: aconitate hydratase (EC 4.2.1.3); 2-methylisocitrate dehydratase (EC 4.2.1.99). Genes: acnB (PFL_2633, Q4KDE3)
  citrate = D-threo-isocitrate [RHEA:10336]
  (2S,3R)-3-hydroxybutane-1,2,3-tricarboxylate = 2-methyl-cis-aconitate + H2O [RHEA:17941]

Not placed at a step:
Other members. Genes: sdhD (PFL_1715, Q4KFZ2)
